Organism: Araneus ventricosus. Proteins placed by automatic annotation (unreviewed entries).

Other members. Genes: ico (AVEN_42894_1, A0A4Y2AGP9)

Pathway: polypeptide chain elongation (protein biosynthesis) in Araneus ventricosus.
